EMBL GEMs Ferrimonas marina DSM 16917: Arginine and proline metabolism
Organism: Ferrimonas marina DSM 16917
33 reactions and 32 genes.
The model file names no subsystems; reactions are grouped by the subsystem or pathway that their identifiers have in BiGG, VMH, KEGG or MetaCyc, so a group may be only a fragment of its pathway.

- N-Acetyl-L-glutamate + ATP → N-Acetyl-L-glutamyl 5-phosphate + ADP in the cytosol. Acetylglutamate kinase (EC 2.7.2.8), encoded by WP_067665854.1.
- N-Acetyl-L-glutamate 5-semialdehyde + Nicotinamide adenine dinucleotide phosphate + Phosphate ⇌ N-Acetyl-L-glutamyl 5-phosphate + H+ + Nicotinamide adenine dinucleotide phosphate - reduced in the cytosol. N-acetyl-g-glutamyl-phosphate reductase (EC 1.2.1.38), encoded by WP_067665851.1.
- N2-Acetyl-L-ornithine + 2-Oxoglutarate ⇌ N-Acetyl-L-glutamate 5-semialdehyde + L-Glutamate in the cytosol. Acetylornithine transaminase (EC 2.6.1.11), encoded by WP_067665507.1.
- ATP + L-Glutamate → ADP + L-Glutamate 5-phosphate in the cytosol. Glutamate 5-kinase (EC 2.7.2.11), encoded by WP_067660535.1.
- L-Glutamate 5-phosphate + H+ + Nicotinamide adenine dinucleotide phosphate - reduced → L-Glutamate 5-semialdehyde + Nicotinamide adenine dinucleotide phosphate + Phosphate in the cytosol. Glutamate-5-semialdehyde dehydrogenase (EC 1.2.1.41), encoded by WP_067660538.1.
- L-Glutamate 5-semialdehyde → 1-Pyrroline-5-carboxylate + H+ + H2O in the cytosol. L-glutamate 5-semialdehyde dehydratase (spontaneous), spontaneous (no gene).
- 1-Pyrroline-5-carboxylate + 2 H2O + Nicotinamide adenine dinucleotide → L-Glutamate + H+ + Nicotinamide adenine dinucleotide - reduced in the cytosol. 1-pyrroline-5-carboxylate dehydrogenase (EC 1.5.1.12), encoded by WP_067662377.1.
- 1-Pyrroline-5-carboxylate + 2 H+ + Nicotinamide adenine dinucleotide phosphate - reduced → Nicotinamide adenine dinucleotide phosphate + L-Proline in the cytosol. Pyrroline-5-carboxylate reductase (EC 1.5.1.2), encoded by WP_067660844.1.
- Flavin adenine dinucleotide oxidized + L-Proline → 1-Pyrroline-5-carboxylate + Flavin adenine dinucleotide reduced + H+ in the cytosol. Proline dehydrogenase (EC 1.5.99.8), encoded by WP_067662377.1.
- S-Adenosyl-L-methionine + H+ → S-Adenosylmethioninamine + CO2 in the cytosol. Adenosylmethionine decarboxylase (EC 4.1.1.50), encoded by WP_082766583.1.
- S-Adenosylmethioninamine + Putrescine → 5-Methylthioadenosine + H+ + Spermidine in the cytosol. Spermidine synthase (EC 2.5.1.16), encoded by WP_067664147.1.
- 5-Methylthioadenosine + H2O → 5-Methylthio-D-ribose + Adenine in the cytosol. Methylthioadenosine nucleosidase (EC 3.2.2.9), encoded by WP_067661154.1.
- ATP + Reduced glutathione + Spermidine → ADP + Glutathionylspermidine + H+ + Phosphate in the cytosol. Glutathionylspermidine synthetase (EC 6.3.1.8, 6.3.1.9), encoded by WP_067662065.1.
- Glutathionylspermidine + H2O → Reduced glutathione + Spermidine in the cytosol. Glutathionylspermidine amidase (EC 3.5.1.-, 3.5.1.78), encoded by WP_067662065.1.
- H2O + L-Prolinylglycine → Glycine + L-Proline in the cytosol. Aminopeptidase (pro-gly), encoded by WP_067654735.1 or WP_067660529.1 or WP_067662462.1 or WP_067663975.1.
- L-Arginine + H+ → Agmatine + CO2 in the periplasm. Arginine decarboxylase (EC 4.1.1.19), encoded by WP_067664144.1.
- 2 ATP + L-Glutamine + H2O + Bicarbonate → 2 ADP + Carbamoyl phosphate + L-Glutamate + 2 H+ + Phosphate in the cytosol. Carbamoyl-phosphate synthase (glutamine-hydrolysing) (EC 6.3.5.5), encoded by WP_067656400.1 or WP_067656402.1 or (WP_067656400.1 and WP_067656402.1).
- Carbamoyl phosphate + Ornithine ⇌ L-Citrulline + H+ + Phosphate in the cytosol. Ornithine carbamoyltransferase (EC 2.1.3.3), encoded by WP_067665857.1.
- L-Aspartate + ATP + L-Citrulline → AMP + N(omega)-(L-Arginino)succinate + H+ + Diphosphate in the cytosol. Argininosuccinate synthase (EC 6.3.4.5), encoded by WP_067665860.1 or WP_067665863.1.
- N(omega)-(L-Arginino)succinate ⇌ L-Arginine + Fumarate in the cytosol. Argininosuccinate lyase (EC 4.3.2.1), encoded by WP_067665863.1.
- L-Arginine + H+ → Agmatine + CO2 in the cytosol. Arginine decarboxylase (EC 4.1.1.19), encoded by WP_067664144.1.
- Agmatine + H2O → Putrescine + Urea in the cytosol. Agmatinase (EC 3.5.3.11), encoded by WP_067654246.1.
- 2-Oxoglutarate + Putrescine → 4-Aminobutanal + L-Glutamate in the cytosol. Putrescine Transaminase (EC 2.6.1.82), no gene assigned.
- 4-Aminobutanal + H2O + Nicotinamide adenine dinucleotide → 4-Aminobutanoate + 2 H+ + Nicotinamide adenine dinucleotide - reduced in the cytosol. Aminobutyraldehyde dehydrogenase (EC 1.2.1.3), encoded by WP_067664564.1.
- 4-Aminobutanoate + 2-Oxoglutarate → L-Glutamate + Succinic semialdehyde in the cytosol. 4-aminobutyrate transaminase (EC 2.6.1.19), encoded by WP_067664097.1.
- H2O + Nicotinamide adenine dinucleotide + Succinic semialdehyde → 2 H+ + Nicotinamide adenine dinucleotide - reduced + Succinate in the cytosol. Succinate-semialdehyde dehydrogenase (NAD) (EC 1.2.1.24), encoded by WP_067654093.1 or WP_067664095.1.
- H2O + Nicotinamide adenine dinucleotide phosphate + Succinic semialdehyde → 2 H+ + Nicotinamide adenine dinucleotide phosphate - reduced + Succinate in the cytosol. Succinate-semialdehyde dehydrogenase (NADP) (EC 1.2.1.79), encoded by WP_067654093.1 or WP_067654331.1 or WP_067664095.1.
- L-Arginine + Succinyl-CoA → Coenzyme A + H+ + N2-Succinyl-L-arginine in the cytosol. Arginine succinyltransferase (EC 2.3.1.109), encoded by WP_067665504.1.
- 2 H+ + 2 H2O + N2-Succinyl-L-arginine → CO2 + 2 Ammonium + N2-Succinyl-L-ornithine in the cytosol. Succinylarginine dihydrolase (EC 3.5.3.23), encoded by WP_067660362.1 or WP_067665507.1.
- 2-Oxoglutarate + N2-Succinyl-L-ornithine → L-Glutamate + N2-Succinyl-L-glutamate 5-semialdehyde in the cytosol. Succinylornithine transaminase (EC 2.6.1.81), encoded by WP_067665507.1.
- H2O + Nicotinamide adenine dinucleotide + N2-Succinyl-L-glutamate 5-semialdehyde → 2 H+ + Nicotinamide adenine dinucleotide - reduced + N2-Succinyl-L-glutamate in the cytosol. Succinylglutamic semialdehyde dehydrogenase (EC 1.2.1.71), encoded by WP_067665501.1.
- H2O + N2-Succinyl-L-glutamate → L-Glutamate + Succinate in the cytosol. Succinylglutamate desuccinylase (EC 3.5.1.96), encoded by WP_073326103.1.
- Ornithine → Ammonium + L-Proline in the cytosol. Ornithine cyclodeaminase (EC 4.3.1.12), encoded by WP_067654096.1.